Purine biosynthesis in Simkaniaceae bacterium

Genome GCA_018399055.1 (Chlamydiota); 4 of 20 orthologous groups present.

- PurU, Formyltetrahydrofolate hydrolase (COG0788; EC 3.5.1.10): KFB95_03670 (QVL56305.1, 284 aa)
- PurB, Adenylosuccinate lyase (COG0015; EC 4.3.2.2): KFB95_01130 (QVL55838.1, 474 aa)
- PurA, Adenylosuccinate synthase (COG0104; EC 6.3.4.4): KFB95_09865 (QVL56611.1, 420 aa)
- GuaB, IMP dehydrogenase/GMP reductase (COG0516; EC 1.1.1.205): KFB95_05660 (QVL54803.1, 339 aa)
Not found in this genome: PurF (COG0034), PurD (COG0151), PurN (COG0299), PurT (COG0027), PurL1 (COG0046), PurL2 (COG0047), PurS (COG1828), PurM (COG0150), PurK (COG0026), PurE (COG0041), PurC (COG0152), PurH (COG0138), PurP (COG1759), PurO (COG3363), GuaA1 (COG0518), GuaA2 (COG0519)
